Regulon: Bradi3g51630 targets
Species: Brachypodium distachyon
Database: PlantRegMap
Method: promoter motif matches that lie in conserved elements or pass the FunTFBS conservation filter

Targets with a functional binding site (FunTFBS) (8):
Bradi2g06821, Bradi3g28886, Bradi1g74410, Bradi1g62870, Bradi5g21960, Bradi2g35940, Bradi1g43787, Bradi3g04071

Targets with a motif in a conserved element (39):
Bradi1g05801, Bradi1g09930, Bradi1g13170, Bradi1g22885, Bradi1g22887, Bradi1g31630, Bradi1g55370, Bradi1g56160, Bradi1g58415, Bradi1g64597, Bradi1g65780, Bradi1g68260, Bradi1g70785, Bradi1g72290, Bradi1g72390, Bradi1g75630, Bradi2g08760, Bradi2g18431, Bradi2g24030, Bradi2g28161, Bradi2g37111, Bradi2g55320, Bradi2g55630, Bradi2g59700, Bradi2g60251,
Bradi3g08715, Bradi3g29413, Bradi3g30670, Bradi3g31865, Bradi3g32800, Bradi3g32931, Bradi3g33160, Bradi3g34250, Bradi4g06060, Bradi4g06376, Bradi4g27490, Bradi4g36400, Bradi4g37700, Bradi4g44860
